Threonine and Lysine Metabolism in Streptomyces autolyticus CGMCC0516
Subsystem of EMBL GEMs Streptomyces autolyticus CGMCC0516, a genome-scale metabolic model of Streptomyces autolyticus CGMCC0516. It holds 14 reactions and 27 genes.
The model file names no subsystems; reactions are grouped by the subsystem or pathway that their identifiers have in BiGG, VMH, KEGG or MetaCyc, so a group may be only a fragment of its pathway.

- L-Aspartate + ATP ⇌ 4-Phospho-L-aspartate + ADP in the cytosol. Aspartate kinase (EC 2.7.2.4), encoded by WP_069860998.1.
- L-Aspartate 4-semialdehyde + Nicotinamide adenine dinucleotide phosphate + Phosphate ⇌ 4-Phospho-L-aspartate + H+ + Nicotinamide adenine dinucleotide phosphate - reduced in the cytosol. Aspartate-semialdehyde dehydrogenase (EC 1.2.1.11), encoded by WP_079257647.1 or WP_079258170.1.
- L-Allo-threonine + Nicotinamide adenine dinucleotide phosphate ⇌ L-2-Amino-3-oxobutanoate + H+ + Nicotinamide adenine dinucleotide phosphate - reduced in the cytosol. L-allo-threonine dehydrogenase (EC 1.1.1.381), encoded by WP_079257267.1 or WP_079258525.1.
- L-Homoserine + Nicotinamide adenine dinucleotide phosphate ⇌ L-Aspartate 4-semialdehyde + H+ + Nicotinamide adenine dinucleotide phosphate - reduced in the cytosol. Homoserine dehydrogenase (NADPH) (EC 1.1.1.3), encoded by WP_079257999.1 or WP_079259005.1.
- L-Aspartate 4-semialdehyde + Pyruvate → 2,3-Dihydrodipicolinate + H+ + 2 H2O in the cytosol. Dihydrodipicolinate synthase, encoded by WP_069862750.1 or WP_079255687.1 or WP_079259187.1 or WP_079259562.1.
- 2,3-Dihydrodipicolinate + H+ + Nicotinamide adenine dinucleotide phosphate - reduced → Nicotinamide adenine dinucleotide phosphate + 2,3,4,5-Tetrahydrodipicolinate in the cytosol. Dihydrodipicolinate reductase (NADPH) (EC 1.3.1.26), encoded by WP_069873985.1.
- H2O + Succinyl-CoA + 2,3,4,5-Tetrahydrodipicolinate → Coenzyme A + N-Succinyl-2-L-amino-6-oxoheptanedioate in the cytosol. Tetrahydrodipicolinate succinylase (EC 2.3.1.117), encoded by WP_079257205.1.
- 2-Oxoglutarate + N-Succinyl-LL-2,6-diaminoheptanedioate ⇌ L-Glutamate + N-Succinyl-2-L-amino-6-oxoheptanedioate in the cytosol. Succinyldiaminopimelate transaminase (EC 2.6.1.17), encoded by WP_079153004.1 or WP_079258399.1 or WP_079258913.1.
- ATP + L-Homoserine → ADP + H+ + O-Phospho-L-homoserine in the cytosol. Homoserine kinase (EC 2.7.1.39), encoded by WP_069866853.1.
- H2O + O-Phospho-L-homoserine → Phosphate + L-Threonine in the cytosol. Threonine synthase (EC 4.2.3.1), encoded by WP_069866854.1 or WP_069870630.1 or WP_079255731.1.
- H2O + N-Succinyl-LL-2,6-diaminoheptanedioate → LL-2,6-Diaminoheptanedioate + Succinate in the cytosol. Succinyl-diaminopimelate desuccinylase (EC 3.5.1.18), encoded by WP_069864334.1.
- LL-2,6-Diaminoheptanedioate ⇌ Meso-2,6-Diaminoheptanedioate in the cytosol. Diaminopimelate epimerase (EC 5.1.1.7), encoded by WP_079258849.1 or WP_079259208.1.
- Meso-2,6-Diaminoheptanedioate + H+ → CO2 + L-Lysine in the cytosol. Diaminopimelate decarboxylase (EC 4.1.1.20), encoded by WP_079257903.1 or WP_079259004.1 or WP_079260383.1.
- H+ + L-Lysine → 1,5-Diaminopentane + CO2 in the cytosol. Lysine decarboxylase (EC 4.1.1.18), encoded by WP_079256157.1.